Organism: Petunia axillaris
Source: MapMan bin assignment (PLAZA 5.0)

Genes assigned to this bin (1):
- Peaxi162Scf00376g00013

MapMan bin: Photosynthesis > photophosphorylation > chlororespiration > NADH dehydrogenase-like (NDH) complex > assembly and maintenance > assembly factor (CRR3)
Identifier: 1.1.8.1.6.4
Parent bin: Photosynthesis > photophosphorylation > chlororespiration > NADH dehydrogenase-like (NDH) complex > assembly and maintenance
